Organism: Zea mays

Ligands in cell-cell communication lists:
- A0A1D6HXI1: listed by PlantPhoneDB; from orthologs
- A0A3L6DWZ2: listed by PlantPhoneDB; from orthologs
- A0A3L6DXY0: listed by PlantPhoneDB; from orthologs
- B4FAI3: listed by PlantPhoneDB; from orthologs
- B6SZ82: listed by PlantPhoneDB; from orthologs
- LOC103632239: listed by PlantPhoneDB; from orthologs

Receptor: B4G262